Organism: Janthinobacterium svalbardense. Proteins placed by automatic annotation (unreviewed entries).

Sub-pathway: dUMP from dCTP (dUTP route)
Step 1 of 2: dCTP deaminase (EC 3.5.4.13). Genes: dcd (CNX70_17680, A0A290WYL6)
  dCTP + H2O + H(+) = dUTP + NH4(+) [RHEA:22680]
Step 2 of 2: dUTP diphosphatase (EC 3.6.1.23). Genes: dut (CNX70_23645, A0A290X0Y0)
  dUTP + H2O = dUMP + diphosphate + H(+) [RHEA:10248]

Pathway: dUMP biosynthesis (pyrimidine metabolism) in Janthinobacterium svalbardense.
